Organism: Calamus simplicifolius
Source: MapMan bin assignment (PLAZA 5.0)

Genes assigned to this bin (6):
CALSI_Maker00027842, CALSI_Maker00029492, CALSI_Maker00017690, CALSI_Maker00045029, CALSI_Maker00014178, CALSI_Maker00047741

MapMan bin: Protein modification > phosphorylation > AGC protein kinase superfamily > protein kinase (AGC-VII/NDR)
Identifier: 18.4.6.4
Parent bin: Protein modification > phosphorylation > AGC protein kinase superfamily
